# DNA replication - Bacillus shivajii
KEGG pathway bshi03030
Organism: Bacillus shivajii (Prokaryotes > Bacteria > Bacilli > Bacillus)
Derived from the reference map by orthology, which does not show that the pathway is active here.
Only part of this genome's gene assignments is listed here.
Class: Genetic Information Processing > Replication and repair

A complex network of interacting proteins and enzymes is required for DNA replication. Generally, DNA replication follows a multistep enzymatic pathway. At the DNA replication fork, a DNA helicase (DnaB or MCM complex) precedes the DNA synthetic machinery and unwinds the duplex parental DNA in cooperation with the SSB or RPA. On the leading strand, replication occurs continuously in a 5 to 3 direction, whereas on the lagging strand, DNA replication occurs discontinuously by synthesis and joining of short Okazaki fragments. In prokaryotes, the leading strand replication apparatus consists of a DNA polymerase (pol III core), a sliding clamp (beta), and a clamp loader (gamma delta complex). The DNA primase (DnaG) is needed to form RNA primers. Normally, during replication of the lagging-strand DNA template, an RNA primer is removed either by an RNase H or by the 5 to 3 exonuclease activity of DNA pol I, and the DNA ligase joins the Okazaki fragments. In eukaryotes, three DNA polymerases (alpha, delta, and epsilon) have been identified. DNA primase forms a permanent complex with DNA polymerase alpha. PCNA and RFC function as a clamp and a clamp loader. FEN 1 and RNase H1 remove the RNA from the Okazaki fragments and DNA ligase I joins the DNA.

## Genes
* ligA (LGQ02_03175): NAD-dependent DNA ligase LigA [K01972; EC 6.5.1.2]
* dnaB (LGQ02_21090): replicative DNA helicase [K02314; EC 5.6.2.3]
* dnaG (LGQ02_07055): DNA primase [K02316; EC 2.7.7.101]
* polA (LGQ02_15560): DNA polymerase I [K02335; EC 2.7.7.7]
* dnaE (LGQ02_15640): DNA polymerase III subunit alpha [K02337; EC 2.7.7.7]
* dnaN (LGQ02_00010): DNA polymerase III subunit beta [K02338; EC 2.7.7.7]
* holA (LGQ02_06860): DNA polymerase III subunit delta [K02340; EC 2.7.7.7]
* holB (LGQ02_00235): DNA polymerase III subunit delta' [K02341; EC 2.7.7.7]
* dnaX (LGQ02_00170): DNA polymerase III subunit gamma\/tau [K02343; EC 2.7.7.7]
* ssb (LGQ02_17940): single-strand DNA-binding protein [K03111]
* ssb (LGQ02_21125): single-strand DNA-binding protein [K03111]
* LGQ02_11480: reverse transcriptase-like protein [K03469; EC 3.1.26.4]
* LGQ02_11615: ribonuclease H family protein [K03469; EC 3.1.26.4]
* LGQ02_12810: ribonuclease HII [K03470; EC 3.1.26.4]
* rnhC (LGQ02_15320): ribonuclease HIII [K03471; EC 3.1.26.4]
* LGQ02_12520: PolC-type DNA polymerase III [K03763; EC 2.7.7.7]
